Gene list: KEGG_TRNA_WYBUTOSINE-SYNTHESIZING_PROTEIN_2
Species: Populus trichocarpa
Database: PlantGSEA
Description: tRNA wybutosine-synthesizing protein 2

Genes (1):
Potri.018G072200
